Organism: Arachis hypogaea

Inferred computationally, by protein orthology, from the curated rice pathway; names of forms and residue numbers follow that pathway's proteins.

Steps (the source gives no order; links and order are inferred where one step's product is used by another):

Step 1: Desaturation of Naringenin
Reaction: naringenin + 2OG + O2 → apigenin + SUCCA + H2O + CO2
Location: cytosol
Catalyst: Homologues of CYP93G1, flavone synthase activity (EC 1.14.20.5)
Where:
  naringenin = (S)-naringenin
  2OG = 2-oxoglutarate(2-)
  SUCCA = succinate(2-)
  Homologues of CYP93G1 = any of LOC112733554, LOC112736589, LOC112768987, LOC112791520
Followed by: step 2

Step 2: Conversion of apigenein to luteolin
Reaction: NADPH + apigenin + O2 → H2O + luteolin + NADP+
Location: cytosol

Step 3: Conversion of chrysoeriol to selgin
Reaction: Chrysoeriol + O2 + NADPH → H2O + Selgin + NADP+
Location: cytosol
Catalyst: Homologues of CYP75B4 [endoplasmic reticulum membrane], flavonoid 3'-monooxygenase activity (EC 1.14.14.82)
Where:
  Chrysoeriol = 4',5,7-trihydroxy-3'-methoxyflavone
  Selgin = 3'-O-methyltricetin
  Homologues of CYP75B4 = any of arahy.Tifrunner.gnm2.ann2.Ah20g414000, LOC112716295

Genes (6): LOC112716295, LOC112733554, LOC112736589, LOC112768987, LOC112791520, arahy.Tifrunner.gnm2.ann2.Ah20g414000

Pathway: Tricin biosynthesis
Plant Reactome R-AHY-9609573; GO: flavonoid biosynthetic process (GO:0009813)

Part of: Secondary metabolism